# Casein kinase II subunit alpha (Csnk2a1, UniProt Q8R0X4)

Organism: Mus musculus
EC: 2.7.11.1

## Function
Catalytic subunit of a constitutively active serine/threonine-protein kinase complex that phosphorylates a large number of substrates containing acidic residues C-terminal to the phosphorylated serine or threonine. Regulates numerous cellular processes, such as cell cycle progression, apoptosis and transcription, as well as viral infection. May act as a regulatory node which integrates and coordinates numerous signals leading to an appropriate cellular response. During mitosis, functions as a component of the p53/TP53-dependent spindle assembly checkpoint (SAC) that maintains cyclin-B-CDK1 activity and G2 arrest in response to spindle damage. Also required for p53/TP53-mediated apoptosis, phosphorylating 'Ser-392' of p53/TP53 following UV irradiation. Can also negatively regulate apoptosis. Phosphorylates the caspases CASP9 and CASP2 and the apoptotic regulator NOL3. Phosphorylation protects CASP9 from cleavage and activation by CASP8, and inhibits the dimerization of CASP2 and activation of CASP8. Regulates transcription by direct phosphorylation of RNA polymerases I, II, III and IV. Also phosphorylates and regulates numerous transcription factors including NF-kappa-B, STAT1, CREB1, IRF1, IRF2, ATF1, SRF, MAX, JUN, FOS, MYC and MYB. Phosphorylates Hsp90 and its co-chaperones FKBP4 and CDC37, which is essential for chaperone function. Regulates Wnt signaling by phosphorylating CTNNB1 and the transcription factor LEF1. Acts as an ectokinase that phosphorylates several extracellular proteins. Phosphorylates PML at 'Ser-565' and primes it for ubiquitin-mediated degradation. Plays an important role in the circadian clock function by phosphorylating ARNTL/BMAL1 at 'Ser-90' which is pivotal for its interaction with CLOCK and which controls CLOCK nuclear entry. Phosphorylates CCAR2 at 'Thr-454' (By similarity).

## Regulation
Casein kinase II subunit alpha activates (+) Serum response factor